CMP-3-deoxy-D-manno-octulosonate biosynthesis in Aminivibrio pyruvatiphilus

Class: Nucleotide-sugar biosynthesis. Proteins placed by automatic annotation (unreviewed entries).

Sub-pathway: CMP-3-deoxy-D-manno-octulosonate from 3-deoxy-D-manno-octulosonate and CTP
Step 1 of 1: 3-deoxy-manno-octulosonate cytidylyltransferase (EC 2.7.7.38). Genes: kdsB (C8D99_1114, A0A4R8M3A0), kdsB (C8D99_101255, A0A4R8MM56)
  3-deoxy-alpha-D-manno-oct-2-ulosonate + CTP = CMP-3-deoxy-beta-D-manno-octulosonate + diphosphate [RHEA:23448]
